Pathway: Photosynthesis - antenna proteins - Microchaete diplosiphon
KEGG pathway mdp00196
Organism: Microchaete diplosiphon (Prokaryotes > Bacteria > Cyanobacteriota > Microchaete)
Projected from a reference pathway through KEGG orthologs, so not all of it need apply to this organism.
Only part of this genome's gene assignments is listed here.
Class: Metabolism > Energy metabolism

Genes
NIES3275_57850: allophycocyanin alpha chain 2 [K02092]
NIES3275_16690: allophycocyanin beta subunit [K02097]
NIES3275_58550: C-phycocyanin-1 alpha chain [K02284]
NIES3275_69630: CpcD phycobilisome linker domain-containing protein [K02287]
NIES3275_02510: phycocyanobilin lyase alpha subunit [K02288; EC 4.4.1.32]
NIES3275_02500: phycocyanin lyase [K02289; EC 4.4.1.32]
NIES3275_21740: CpeT protein [K05383]
